Organism: Haloferax elongans ATCC BAA-1513. Proteins placed by automatic annotation (unreviewed entries).

Other members. Genes: C453_10048 (M0HNS6)

Pathway: protein glycosylation (protein modification) in Haloferax elongans ATCC BAA-1513.
